# DNA damage response > base excision repair (BER) > bifunctional glycosylase-lyase and endonuclease (NTH)

Organism: Triticum aestivum
Source: MapMan bin assignment (PLAZA 5.0)

Genes assigned to this bin (3):
- LOC123086811 (endonuclease III homolog 1, chloroplastic)
- LOC123091164 (endonuclease III homolog 1, chloroplastic)
- LOC123096165 (endonuclease III homolog 1, chloroplastic)

Identifier: 14.5.11
Parent bin: DNA damage response > base excision repair (BER)
